Cellular respiration > oxidative phosphorylation > cytochrome c oxidase complex > accessory assembly components > component COX15
Malus domestica, MapMan bin assignment (PLAZA 5.0)

Identifier: 2.4.5.2.3
Parent bin: Cellular respiration > oxidative phosphorylation > cytochrome c oxidase complex > accessory assembly components

Genes assigned to this bin (2):
- MD02G1271400
- MD07G1040600
